Organism: Chelatococcus composti. Proteins placed by automatic annotation (unreviewed entries).

Sub-pathway: malonyl-CoA from acetyl-CoA
Step 1 of 1: biotin carboxylase (EC 6.3.4.14). Genes: HNQ73_003054 (A0A841KDH8)
  N(6)-biotinyl-L-lysyl-[protein] + hydrogencarbonate + ATP = N(6)-carboxybiotinyl-L-lysyl-[protein] + ADP + phosphate + H(+) [RHEA:13501]
Step 1 of 1: acetyl-CoA carboxytransferase (EC 2.1.3.15). Genes: accA (HNQ73_001072, A0A841K997), accD (HNQ73_001137, A0A841KE28)
  N(6)-carboxybiotinyl-L-lysyl-[protein] + acetyl-CoA = N(6)-biotinyl-L-lysyl-[protein] + malonyl-CoA [RHEA:54728]

Pathway: malonyl-CoA biosynthesis (lipid metabolism) in Chelatococcus composti.
